A KEGG organism pathway
Organism: Sinorhizobium sojae (Prokaryotes > Bacteria > Alphaproteobacteria > Sinorhizobium)
Derived from the reference map by orthology, which does not show that the pathway is active here.

## Reaction sequence 1
(1) Uracil <=> 5,6-Dihydrouracil. 5,6-Dihydrouracil + NAD+ <=> Uracil + NADH + H+ (R00977, EC 1.3.1.1). Catalysed by dihydropyrimidine dehydrogenase (NAD+) subunit PreT: SJ05684_c25490; dihydropyrimidine dehydrogenase (NAD+) subunit PreA: SJ05684_c25500.
(2) 5,6-Dihydrouracil <=> 3-Ureidopropionate. 5,6-Dihydrouracil + H2O <=> 3-Ureidopropionate (R02269, EC 3.5.2.2). Catalysed by dihydropyrimidinase: SJ05684_c25540.
(3) 3-Ureidopropionate <=> beta-Alanine. 3-Ureidopropionate + H2O <=> beta-Alanine + CO2 + Ammonia (R00905, EC 3.5.1.6). Catalysed by beta-ureidopropionase / N-carbamoyl-L-amino-acid hydrolase: SJ05684_c25530.
(4) New starting compound: Thymine => (R)-5,6-Dihydrothymine. (R)-5,6-Dihydrothymine + NAD+ <=> Thymine + NADH + H+ (R11026, EC 1.3.1.1). Catalysed by dihydropyrimidine dehydrogenase (NAD+) subunit PreT: SJ05684_c25490; dihydropyrimidine dehydrogenase (NAD+) subunit PreA: SJ05684_c25500.
(5) (R)-5,6-Dihydrothymine => (R)-3-Ureidoisobutyrate. (R)-5,6-Dihydrothymine + H2O <=> (R)-3-Ureidoisobutyrate (R03055, EC 3.5.2.2). Catalysed by dihydropyrimidinase: SJ05684_c25540.
(6) (R)-3-Ureidoisobutyrate => (R)-3-Amino-2-methylpropanoate. (R)-3-Ureidoisobutyrate + H2O <=> (R)-3-Amino-2-methylpropanoate + CO2 + Ammonia (R04666, EC 3.5.1.6). Catalysed by beta-ureidopropionase / N-carbamoyl-L-amino-acid hydrolase: SJ05684_c25530.

## Further reactions
Propenoyl-CoA <=> 3-Hydroxypropionyl-CoA. 3-Hydroxypropionyl-CoA <=> Propenoyl-CoA + H2O (R03045, EC 4.2.1.17). Catalysed by enoyl-CoA hydratase: SJ05684_c37040; 3-hydroxyacyl-CoA dehydrogenase / enoyl-CoA hydratase / 3-hydroxybutyryl-CoA epimerase: SJ05684_b46710, SJ05684_c01390.
3-Oxopropanoate => Acetyl-CoA. 3-Oxopropanoate + CoA + NAD+ <=> Acetyl-CoA + CO2 + NADH + H+ (R00705, EC 1.2.1.18, 1.2.1.27). Catalysed by malonate-semialdehyde dehydrogenase (acetylating) / methylmalonate-semialdehyde dehydrogenase: SJ05684_c03210.
3-Oxopropanoate => Acetyl-CoA. 3-Oxopropanoate + CoA + NADP+ <=> Acetyl-CoA + CO2 + NADPH + H+ (R00706, EC 1.2.1.18). Catalysed by malonate-semialdehyde dehydrogenase (acetylating) / methylmalonate-semialdehyde dehydrogenase: SJ05684_c03210.
3-Oxopropanoate <=> beta-Alanine. L-Alanine + 3-Oxopropanoate <=> Pyruvate + beta-Alanine (R00907, EC 2.6.1.18). Catalysed by beta-alanine--pyruvate transaminase: SJ05684_c24510, SJ05684_c33190.
beta-Alanine <=> 3-Oxopropanoate. beta-Alanine + 2-Oxoglutarate <=> 3-Oxopropanoate + L-Glutamate (R00908, EC 2.6.1.19). Catalysed by 4-aminobutyrate aminotransferase: SJ05684_b51920.
beta-Alanine => Pantothenate. ATP + (R)-Pantoate + beta-Alanine <=> AMP + Diphosphate + Pantothenate (R02473, EC 6.3.2.1). Catalysed by pantoate--beta-alanine ligase: SJ05684_c22450.
Malonyl-CoA => Acetyl-CoA. Malonyl-CoA <=> Acetyl-CoA + CO2 (R00233, EC 4.1.1.9). Catalysed by malonyl-CoA decarboxylase: SJ05684_b58560.
3-Aminopropanal => beta-Alanine. 3-Aminopropanal + NAD+ + H2O <=> beta-Alanine + NADH + H+ (R00904, EC 1.2.1.3). Catalysed by aldehyde dehydrogenase (NAD+): SJ05684_b46980, SJ05684_b49400, SJ05684_b54640, SJ05684_c25990.
4-Aminobutyraldehyde => 4-Aminobutanoate. 4-Aminobutyraldehyde + NAD+ + H2O <=> 4-Aminobutanoate + NADH + H+ (R02549, EC 1.2.1.3). Catalysed by aldehyde dehydrogenase (NAD+): SJ05684_b46980, SJ05684_b49400, SJ05684_b54640, SJ05684_c25990.

## Compounds on the reference map, across all species
Acetyl-CoA; L-Aspartate; Malonyl-CoA; beta-Alanine; Propanoyl-CoA; Uracil; L-Histidine; 3-Oxopropanoate; Spermidine; 4-Aminobutanoate; Malonate; Carnosine; 5,6-Dihydrouracil; 4-Aminobutyraldehyde; Spermine; Propynoate; Pantothenate; Propenoyl-CoA; 1,3-Diaminopropane; 3-Hydroxypropanoate; N-Acetyl-beta-alanine; beta-Alanyl-N(pi)-methyl-L-histidine; beta-Alanyl-CoA; 3-Ureidopropionate; D-4'-Phosphopantothenate; Quinolinate; beta-Alanyl-L-arginine; beta-Alanyl-L-lysine; 3-Aminopropanal; 3-Hydroxypropionyl-CoA; beta-Nitropropanoate; 3-Aminopropiononitrile

The pathway described above: beta-Alanine metabolism - Sinorhizobium sojae
KEGG pathway esj00410
Class: Metabolism > Metabolism of other amino acids

## Modules complete in this genome
Pyrimidine degradation, uracil => beta-alanine, thymine => 3-aminoisobutanoate (M00046)

## Related pathways
Fatty acid biosynthesis; Pyrimidine metabolism; Alanine, aspartate and glutamate metabolism; Arginine and proline metabolism; Cyanoamino acid metabolism; Propanoate metabolism; Pantothenate and CoA biosynthesis
